Geraniol degradation in Yersinia pseudotuberculosis IP 31758
Subsystem of AGORA2 Yersinia pseudotuberculosis IP 31758, a genome-scale metabolic model of Yersinia pseudotuberculosis IP 31758, version 2.01. It holds 4 reactions and 9 genes.

reaction | equation | compartment | EC | gene rule | PMID
GDPDPL: geranyl-diphosphate diphosphate-lyase [(3R)-linalool-forming] | Geranyl diphosphate + H2O <-> (3R)-Linalool + Diphosphate | cytosol | - | YPSIP31758_RS13980 or EL213_RS12685 | -
GRNLOR: geranial:NAD+ oxidoreductase | H2O + NAD+ + trans-Citral <-> Geranic acid + 2 H+ + NADH | cytosol | - | YPSIP31758_RS21500 or asd or EL213_RS06985 | -
HMHOR: 3-hydroxy-5-methylhex-4-enoyl-CoA:NAD+ oxidoreductase | 3-Hydroxy-5-methylhex-4-enoyl-CoA + NAD+ <-> 5-Methyl-3-oxo-4-hexenoyl-CoA + H+ + NADH | cytosol | - | YPSIP31758_RS02760 or YPSIP31758_RS08395 | -
HMPGCOAAL: 3-hydroxy-3-(4-methylpent-3-en-1-yl)glutaryl-CoA acetate-lyase | 3-Hydroxy-3-(4-methylpent-3-en-1-yl)glutaryl-CoA <-> 7-Methyl-3-oxo-6-octenoyl-CoA + Acetate | cytosol | - | YPSIP31758_RS07810 or EL213_RS06295 | -